Protein translocation > endoplasmic reticulum > co-translational insertion system > SRP (signal recognition particle) complex > component SRP72
Eucalyptus grandis, MapMan bin assignment (PLAZA 5.0)

Identifier: 23.3.1.1.2
Parent bin: Protein translocation > endoplasmic reticulum > co-translational insertion system > SRP (signal recognition particle) complex

Genes assigned to this bin (1):
- LOC104433639 (signal recognition particle subunit SRP72)
